A KEGG organism pathway
Organism: Streptomyces reticuli (Prokaryotes > Bacteria > Actinomycetota > Streptomyces)
Genes are placed on KEGG's reference pathway by orthology. The organism may not use every step.

[Reaction sequence 1 (genes listed for only part of it)]
1) D-Glucose 1-phosphate => dTDP-glucose. dTTP + D-Glucose 1-phosphate <=> Diphosphate + dTDP-glucose (R02328, EC 2.7.7.24). Catalysed by glucose-1-phosphate thymidylyltransferase: rmlA1 (TUE45_01291).
2) dTDP-glucose => dTDP-4-oxo-6-deoxy-D-glucose. dTDP-glucose <=> dTDP-4-oxo-6-deoxy-D-glucose + H2O (R06513, EC 4.2.1.46). Catalysed by dTDP-glucose 4,6-dehydratase: rfbB (TUE45_01029), strE (TUE45_01322).
3) dTDP-4-oxo-6-deoxy-D-glucose => dTDP-4-dehydro-beta-L-rhamnose. Reaction R06514. No gene is listed for this step.
4) dTDP-4-dehydro-beta-L-rhamnose => dTDP-L-rhamnose. Reaction R02777. No gene is listed for this step.

[Further reactions]
  D-Glucose 1-phosphate <=> D-Glucose 6-phosphate (R08639, EC 5.4.2.2). Catalysed by phosphoglucomutase: pgm (TUE45_00746).
  D-Glucose 6-phosphate <=> 1D-myo-Inositol 3-phosphate (R07324, EC 5.5.1.4). Catalysed by myo-inositol-1-phosphate synthase: ino1 (TUE45_03811).
  1D-myo-Inositol 3-phosphate => myo-Inositol. 1D-myo-Inositol 3-phosphate + H2O <=> myo-Inositol + Orthophosphate (R01187, EC 3.1.3.25). Catalysed by myo-inositol-1(or 4)-monophosphatase: suhB_1 (TUE45_00499), suhB_2 (TUE45_06369).
  myo-Inositol => 2,4,6/3,5-Pentahydroxycyclohexanone. myo-Inositol + NAD+ <=> 2,4,6/3,5-Pentahydroxycyclohexanone + NADH + H+ (R01183, EC 1.1.1.18). Catalysed by myo-inositol 2-dehydrogenase / D-chiro-inositol 1-dehydrogenase: iolG_1 (TUE45_00977), idhA_1 (TUE45_06876), idhA_2 (TUE45_07381).
  D-Glucose => D-Glucose 6-phosphate. ATP + D-Glucose <=> ADP + D-Glucose 6-phosphate (R00299, EC 2.7.1.2). Catalysed by glucokinase: nanK (TUE45_01430), glkA_1 (TUE45_02657), glkA_2 (TUE45_04173), glkA_3 (TUE45_06881).

This pathway is Streptomycin biosynthesis - Streptomyces reticuli.
KEGG pathway srw00521
Class: Metabolism > Biosynthesis of other secondary metabolites
